MapMan bin: Phytohormone action > auxin > transport > polar auxin transport > regulatory protein (BIG)
Species: Avicennia marina
Database: MapMan bin assignment (PLAZA 5.0)
Identifier: 11.2.4.1.3
Parent bin: Phytohormone action > auxin > transport > polar auxin transport

Genes assigned to this bin (1):
- MSTRG.23855
